Organism: Jaculus jaculus. Proteins placed by automatic annotation (unreviewed entries).

Member: ceramide glucosyltransferase (EC 2.4.1.80). Genes: Ugcg (A0A8C5KN74)
  an N-acylsphing-4-enine + UDP-alpha-D-glucose = a beta-D-glucosyl-(1<->1')-N-acylsphing-4-enine + UDP + H(+) [RHEA:12088]
  N-(9Z-octadecenoyl)-sphing-4-enine + UDP-alpha-D-xylose = beta-D-xylosyl-(1<->1')-N-(9Z-octadecenoyl)-sphing-4-enine + UDP + H(+) [RHEA:70247]
  UDP-alpha-D-xylose + an N-acylsphing-4-enine = a beta-D-xylosyl-(1<->1')-N-acylsphing-4-enine + UDP + H(+) [RHEA:70243]
Member: sphingomyelin phosphodiesterase (EC 3.1.4.12). Genes: Smpd3 (A0A8C5K6H2)
  a sphingomyelin + H2O = phosphocholine + an N-acylsphing-4-enine + H(+) [RHEA:19253]
  an N-(acyl)-sphingosylphosphocholine + H2O = an N-acyl-sphingoid base + phosphocholine + H(+) [RHEA:45300]
  1-hexadecanoyl-sn-glycero-3-phosphocholine + H2O = 1-hexadecanoyl-sn-glycerol + phosphocholine + H(+) [RHEA:41119]
  1-O-octadecyl-sn-glycero-3-phosphocholine + H2O = 1-O-octadecyl-sn-glycerol + phosphocholine + H(+) [RHEA:39923]
  a sphingosylphosphocholine + H2O = a sphingoid base + phosphocholine + H(+) [RHEA:45296]
  N-(hexadecanoyl)-sphing-4-enine-1-phosphocholine + H2O = N-hexadecanoylsphing-4-enine + phosphocholine + H(+) [RHEA:45644]
  N-(15Z-tetracosenoyl)sphing-4-enine-1-phosphocholine + H2O = N-(15Z-tetracosenoyl)-sphing-4-enine + phosphocholine + H(+) [RHEA:45320]
  N-(tetracosanoyl)-sphing-4-enine-1-phosphocholine + H2O = N-tetracosanoyl-sphing-4-enine + phosphocholine + H(+) [RHEA:45324]
Member: ceramidase (EC 3.5.1.23). Genes: Acer3 (A0A8C5KPD5), Acer1 (A0A8C5KXA6), Acer2 (A0A8C5P3U4)
  an N-acylsphing-4-enine + H2O = sphing-4-enine + a fatty acid [RHEA:20856]
  N-(9Z-octadecenoyl)-sphing-4-enine + H2O = sphing-4-enine + (9Z)-octadecenoate [RHEA:41299]
  an N-acylsphinganine + H2O = sphinganine + a fatty acid [RHEA:33551]
Member. Genes: Cers3 (A0A8C5JWU9), Cers4 (A0A8C5KUE5), Cers6 (A0A8C5L3Z5), Cers5 (A0A8C5LG33), Cers2 (A0A8C5P2A6)
  sphinganine + octadecanoyl-CoA = N-(octadecanoyl)-sphinganine + CoA + H(+) [RHEA:36547]
Other members. Genes: Sptssa (A0A8C5KMF1), Sptssb (A0A8C5NV59)

Pathway: sphingolipid metabolism (lipid metabolism) in Jaculus jaculus.
